Cysteine Metabolism in Geodermatophilus africanus DSM 45422
Subsystem of EMBL GEMs Geodermatophilus africanus DSM 45422, a genome-scale metabolic model of Geodermatophilus africanus DSM 45422. It holds 10 reactions and 17 genes.
The model file names no subsystems; reactions are grouped by the subsystem or pathway that their identifiers have in BiGG, VMH, KEGG or MetaCyc, so a group may be only a fragment of its pathway.

- Cys-Gly + H2O => L-Cysteine + Glycine in the cytosol. Alanyl aminopeptidase (cys-gly) (EC 3.4.13.18), encoded by WP_091152791.1 or WP_091159051.1 or WP_091159963.1.
- L-Cysteine + H2O => Hydrogen sulfide + Ammonium + Pyruvate in the cytosol. Cysteine Desulfhydrase (EC 4.4.1.8), encoded by WP_091158191.1.
- O-Acetyl-L-serine + Hydrogen sulfide => Acetate + L-Cysteine + H+ in the cytosol. Cysteine synthase (EC 2.5.1.65), encoded by WP_091160103.1.
- L-Cysteine => L-Alanine + Sulfur in the cytosol. Cysteine desulfurase, encoded by WP_091152791.1.
- ATP + GTP + H2O + Sulfate => Adenosine 5'-phosphosulfate + GDP + Phosphate + Diphosphate in the cytosol. Sulfate adenyltransferase (EC 2.7.7.4), encoded by WP_091156729.1 or (WP_091162336.1 and WP_091162337.1).
- Adenosine 5'-phosphosulfate + ATP => ADP + H+ + 3'-Phosphoadenylyl sulfate in the cytosol. Adenylyl-sulfate kinase (EC 2.7.1.25), encoded by WP_091158995.1 or (WP_091162336.1 and WP_091162337.1).
- 3'-Phosphoadenylyl sulfate + Reduced thioredoxin => 2 H+ + Adenosine 3',5'-bisphosphate + Sulfite + Oxidized thioredoxin in the cytosol. Phosphoadenylyl-sulfate reductase (thioredoxin) (EC 1.8.4.8), encoded by WP_091153186.1 or WP_091158989.1 or WP_091161593.1.
- H2O + Adenosine 3',5'-bisphosphate => AMP + Phosphate in the cytosol. 3',5'-bisphosphate nucleotidase (EC 3.1.3.7), encoded by WP_091152593.1 or WP_091162339.1.
- Acetyl-CoA + L-Serine <=> O-Acetyl-L-serine + CoA in the cytosol. Serine O-acetyltransferase (EC 2.3.1.30), encoded by WP_091150994.1 or WP_091154820.1.
- O-Acetyl-L-serine + Thiosulfate => Acetate + S-Sulfo-L-cysteine in the cytosol. O-acetyl-L-serine sulfhydrylase (EC 2.5.1.47), encoded by WP_091153382.1.